Pathway: Motor proteins - Leptidea sinapis (Wood White)
KEGG pathway lsin04814
Organism: Leptidea sinapis (Wood White) (Eukaryotes > Animals > Insects > Lepidoptera)
Derived from the reference map by orthology, which does not show that the pathway is active here.
Class: Cellular Processes > Cell motility

[Genes]
  Dhc64C (126967435): dynein heavy chain, cytoplasmic isoform X1 [K10413]
  sw (126976683): cytoplasmic dynein 1 intermediate chain isoform X1 [K10415]
  Dlic (126979904): cytoplasmic dynein 1 light intermediate chain 2 [K10416]
  126971666: cytoplasmic dynein 2 light intermediate chain 1 [K10417]
  126975788: dynein light chain 2, cytoplasmic [K10418]
  126969953: dynein light chain roadblock-type 2-like [K10419]
  126976557: dynein light chain roadblock-type 2-like [K10419]
  126979840: dynein light chain roadblock-type 2-like [K10419]
  Dlc90F (126970544): dynein light chain Tctex-type 1 [K10420]
  126967445: dynein beta chain, ciliary-like isoform X1 [K10408]
  Dnah3 (126969617): dynein axonemal heavy chain 3 isoform X1 [K10408]
  Dhc62B (126971977): dynein axonemal heavy chain 12 [K10408]
  Dhc98D (126972001): dynein axonemal heavy chain 10 isoform X1 [K10408]
  kl-3 (126976729): dynein axonemal heavy chain 8 isoform X1 [K10408]
  Dhc1 (126978417): dynein axonemal heavy chain 5 [K10408]
  126972159: dynein intermediate chain 2, ciliary [K10409]
  Dnai2 (126970155): dynein axonemal intermediate chain 2 [K11143]
  126978464: dynein intermediate chain 3, ciliary-like [K11143]
  126978465: dynein intermediate chain 3, ciliary-like [K11143]
  126978762: dynein axonemal intermediate chain 2-like [K11143]
  mmm (126964966): dynein axonemal intermediate chain 3 [K24722]
  126974924: dynein axonemal intermediate chain 4 [K24723]
  Dnali1 (126965619): putative inner dynein arm light chain, axonemal [K10410]
  126965748: dynein axonemal light chain 1-like [K10411]
  126974437: dynein axonemal light chain 1-like [K10411]
  126964827: dynein axonemal light chain 4 [K10412]
  DCTN1-p150 (126973379): dynactin subunit 1 isoform X1 [K04648]
  DCTN2-p50 (126979640): dynactin subunit 2 [K10424]
  126965882: uncharacterized protein LOC126965882 [K10425]
  DCTN4-p62 (126976689): dynactin subunit 4 isoform X1 [K10426]
  DCTN5-p25 (126968500): dynactin subunit 5 [K10427]
  DCTN6-p27 (126967246): dynactin subunit 6 [K10428]
  Arp1 (126973358): alpha-centractin [K16575]
  Arp10 (126965060): actin-related protein 10 [K16576]
  cpa (126972101): F-actin-capping protein subunit alpha [K10364]
  cpb (126967729): F-actin-capping protein subunit beta [K10365]
  126966714: bicaudal D-related protein homolog [K16756]
  hook (126966580): protein hook isoform X1 [K16536]
  126969483: tubulin alpha-1 chain-like [K07374]
  Tua1 (126970159): tubulin alpha-1 chain [K07374]
  Tua3 (126970578): tubulin alpha-8 chain-like isoform X1 [K07374]
  Tua2 (126976693): tubulin alpha-1A chain-like [K07374]
  126978357: tubulin alpha-1 chain-like [K07374]
  126970003: tubulin beta chain-like isoform X1 [K07375]
  126970005: tubulin beta-1 chain isoform X1 [K07375]
  126973989: tubulin beta chain-like [K07375]
  126974958: tubulin beta chain-like [K07375]
  126979433: tubulin beta-4B chain-like [K07375]
  126979434: tubulin beta chain-like [K07375]
  Tub4 (126979436): tubulin beta-4 chain [K07375]
  126979755: tubulin beta chain [K07375]
  gammaTub37C (126976401): tubulin gamma-2 chain [K10389]
  Khc (126970594): kinesin heavy chain [K10396; EC 5.6.1.3]
  Klc (126980183): kinesin light chain isoform X8 [K10407]
  Klp64D (126973348): kinesin-like protein KIF3A [K10394]
  126970804: kinesin-like protein Klp68D isoform X1 [K20196]
  Kap3 (126972770): kinesin-associated protein 3 [K25388]
  unc-104 (126965927): kinesin-like protein unc-104 isoform X1 [K10392]
  Khc-73 (126977220): kinesin-like protein KIF13B [K17914]
  Klp98A (126965184): kinesin-like protein Klp98A [K17916]
  Klp3A (126966222): chromosome-associated kinesin KIF4 isoform X1 [K10395]
  Klp31E (126968639): kinesin-like protein KIF21A isoform X1 [K24185]
  Klp61F (126976322): kinesin-like protein Klp61F [K10398]
  pav (126980176): kinesin-like protein KIF23 [K17387]
  126973569: kinesin-like protein KIF18B isoform X1 [K10401]
  126973868: kinesin-like protein KIF18A isoform X1 [K10401]
  Kif19A (126966952): kinesin-like protein KIF19 [K26157]
  126971758: kinesin-like protein CG14535 [K10404]
  Klp10A (126968675): kinesin-like protein KIF2A isoform X1 [K10393]
  Ncd (126976586): protein claret segregational [K10405; EC 5.6.1.4]
  Myo61F (126979071): unconventional myosin IC isoform X1 [K10356]
  126966306: myosin-IIIb-like isoform X1 [K08834; EC 2.7.11.1]
  ninaC (126979873): neither inactivation nor afterpotential protein C isoform X1 [K08834; EC 2.7.11.1]
  didum (126975032): unconventional myosin-Va isoform X1 [K10357]
  jar (126967142): myosin heavy chain 95F [K10358]
  ck (126969198): myosin-VIIa [K10359]
  126979960: myosin-VIIa-like isoform X1 [K10359]
  126973076: unconventional myosin-IXAa-like [K10360]
  Mhcl (126967070): unconventional myosin-XVIIIa isoform X1 [K10362]
  Mhc (126972739): myosin heavy chain, muscle isoform X1 [K17751]
  zip (126969618): myosin heavy chain, non-muscle isoform X1 [K10352]
  Mlc-c (126968754): myosin-2 essential light chain isoform X1 [K12751]
  sqh (126974002): myosin regulatory light chain sqh [K12757]
  126969377: actin-5C [K05692]
  126969378: actin, cytoplasmic A3a [K05692]
  A1 (126969626): actin, muscle [K05692]
  126979068: uncharacterized protein LOC126979068 [K10355]
  TpnT (126977099): troponin T, skeletal muscle [K12046]
  Tm1 (126968812): tropomyosin-2 isoform X1 [K10373]
  Tm2 (126968832): tropomyosin-1 isoform X1 [K10373]
